A KEGG organism pathway
Organism: Luteibacter pinisoli (Prokaryotes > Bacteria > other Gammaproteobacteria > Luteibacter)
Derived from the reference map by orthology, which does not show that the pathway is active here.

[Reaction sequence 1]
(1) L-Glutamate => L-Glutamyl 5-phosphate. ATP + L-Glutamate <=> ADP + L-Glutamyl 5-phosphate (R00239, EC 2.7.2.11). Catalysed by glutamate 5-kinase: proB (FIV34_14285).
(2) L-Glutamyl 5-phosphate => L-Glutamate 5-semialdehyde. L-Glutamate 5-semialdehyde + Orthophosphate + NADP+ <=> L-Glutamyl 5-phosphate + NADPH + H+ (R03313, EC 1.2.1.41). Catalysed by glutamate-5-semialdehyde dehydrogenase: FIV34_14280.
(3) L-Glutamate 5-semialdehyde <=> (S)-1-Pyrroline-5-carboxylate. L-Glutamate 5-semialdehyde <=> (S)-1-Pyrroline-5-carboxylate + H2O (R03314). Non-enzymatic.
(4) (S)-1-Pyrroline-5-carboxylate <=> L-Proline. L-Proline + NADP+ <=> (S)-1-Pyrroline-5-carboxylate + NADPH + H+ (R01251, EC 1.5.1.2). Catalysed by pyrroline-5-carboxylate reductase: FIV34_15525.

[Reaction sequence 2]
(1) L-Proline => (S)-1-Pyrroline-5-carboxylate. L-Proline + Quinone <=> (S)-1-Pyrroline-5-carboxylate + Hydroquinone (R01253, EC 1.5.5.2). Catalysed by RHH-type transcriptional regulator, proline utilization regulon repressor / proline dehydrogenase / delta 1-pyrroline-5-carboxylate dehydrogenase: putA (FIV34_18765).
(2) (S)-1-Pyrroline-5-carboxylate <=> L-Glutamate 5-semialdehyde. L-Glutamate 5-semialdehyde <=> (S)-1-Pyrroline-5-carboxylate + H2O (R03314). Non-enzymatic.
(3) L-Glutamate 5-semialdehyde => L-Glutamate. L-Glutamate 5-semialdehyde + NADP+ + H2O <=> L-Glutamate + NADPH + H+ (R13148, EC 1.2.1.88). Catalysed by RHH-type transcriptional regulator, proline utilization regulon repressor / proline dehydrogenase / delta 1-pyrroline-5-carboxylate dehydrogenase: putA.

[Reaction sequence 3 (genes listed for only part of it)]
(1) L-Arginine => Agmatine. L-Arginine <=> Agmatine + CO2 (R00566, EC 4.1.1.19). Catalysed by arginine decarboxylase: speA (FIV34_19775).
(2) Agmatine => Putrescine. Reaction R01157. No gene is listed for this step.
(3) New starting compound: S-Adenosyl-L-methionine => S-Adenosylmethioninamine. S-Adenosyl-L-methionine + H+ <=> S-Adenosylmethioninamine + CO2 (R00178, EC 4.1.1.50). Catalysed by S-adenosylmethionine decarboxylase: speD (FIV34_02465).
(4) S-Adenosylmethioninamine + Putrescine => Spermidine. S-Adenosylmethioninamine + Putrescine <=> 5'-Methylthioadenosine + Spermidine (R01920, EC 2.5.1.16). Catalysed by spermidine synthase: speE (FIV34_19780).

[Reaction sequence 4 (genes listed for only part of it)]
(1) L-Arginine => L-Ornithine. L-Arginine + H2O <=> L-Ornithine + Urea (R00551, EC 3.5.3.1). Catalysed by arginase: rocF (FIV34_04170). Alternatively: L-Arginine + 2 H2O <=> L-Ornithine + CO2 + 2 Ammonia (R13308, EC 3.5.3.27). Catalysed by arginine dihydrolase: FIV34_12535.
(2) L-Ornithine => Putrescine. Reaction R00670. No gene is listed for this step.

[Reaction sequence 5 (genes listed for only part of it)]
(1) Putrescine => N-Acetylputrescine. Reaction R01156. No gene is listed for this step.
(2) N-Acetylputrescine => N4-Acetylaminobutanal. N-Acetylputrescine + H2O + Oxygen <=> N4-Acetylaminobutanal + Ammonia + Hydrogen peroxide (R04025, EC 1.4.3.4). Catalysed by monoamine oxidase: FIV34_16435, FIV34_00485.
(3) N4-Acetylaminobutanal => 4-Acetamidobutanoate. N4-Acetylaminobutanal + NAD+ + H2O <=> 4-Acetamidobutanoate + NADH + H+ (R05050, EC 1.2.1.3). Catalysed by aldehyde dehydrogenase (NAD+): FIV34_14690.
(4) 4-Acetamidobutanoate => 4-Aminobutanoate. Reaction R01987. No gene is listed for this step.

[Further reactions]
gamma-L-Glutamylputrescine => gamma-Glutamyl-gamma-aminobutyraldehyde. gamma-L-Glutamylputrescine + H2O + Oxygen <=> gamma-Glutamyl-gamma-aminobutyraldehyde + Ammonia + Hydrogen peroxide (R07415, EC 1.4.3.-). Catalysed by gamma-glutamylputrescine oxidase: FIV34_10425.
(S)-1-Pyrroline-5-carboxylate <=> L-Proline. L-Proline + NAD+ <=> (S)-1-Pyrroline-5-carboxylate + NADH + H+ (R01248, EC 1.5.1.2). Catalysed by pyrroline-5-carboxylate reductase: FIV34_15525.
4-Guanidinobutanamide => 4-Guanidinobutanoate. 4-Guanidinobutanamide + H2O <=> 4-Guanidinobutanoate + Ammonia (R03180, EC 3.5.1.4). Catalysed by amidase: FIV34_08065.
N-Carbamoylputrescine => Putrescine. N-Carbamoylputrescine + H2O <=> Putrescine + CO2 + Ammonia (R01152, EC 3.5.1.53). Catalysed by N-carbamoylputrescine amidase: FIV34_07190.
4-Aminobutyraldehyde => 4-Aminobutanoate. 4-Aminobutyraldehyde + NADP+ + H2O <=> 4-Aminobutanoate + NADPH + H+ (R01986, EC 1.2.1.3). Catalysed by aldehyde dehydrogenase (NAD+): FIV34_14690.
4-Aminobutyraldehyde => 4-Aminobutanoate. 4-Aminobutyraldehyde + NAD+ + H2O <=> 4-Aminobutanoate + NADH + H+ (R02549, EC 1.2.1.3). Catalysed by aldehyde dehydrogenase (NAD+): FIV34_14690.
Creatinine => N-Methylhydantoin. Creatinine + H2O <=> N-Methylhydantoin + Ammonia (R02922, EC 3.5.4.21). Catalysed by cytosine/creatinine deaminase: FIV34_18125.
L-Glutamate 5-semialdehyde => L-Glutamate. L-Glutamate 5-semialdehyde + NAD+ + H2O <=> L-Glutamate + NADH + H+ (R00245, EC 1.2.1.88). Catalysed by RHH-type transcriptional regulator, proline utilization regulon repressor / proline dehydrogenase / delta 1-pyrroline-5-carboxylate dehydrogenase: putA.
(S)-1-Pyrroline-5-carboxylate => L-Glutamate. (S)-1-Pyrroline-5-carboxylate + NAD+ + 2 H2O <=> L-Glutamate + NADH + H+ (R00707, EC 1.2.1.88). Catalysed by RHH-type transcriptional regulator, proline utilization regulon repressor / proline dehydrogenase / delta 1-pyrroline-5-carboxylate dehydrogenase: putA.
L-Proline => Hydroxyproline. L-Proline + 2-Oxoglutarate + Oxygen <=> Hydroxyproline + Succinate + CO2 (R01252, EC 1.14.11.2). Catalysed by prolyl 4-hydroxylase: FIV34_14135.
L-1-Pyrroline-3-hydroxy-5-carboxylate => Hydroxyproline. Hydroxyproline + NAD+ <=> L-1-Pyrroline-3-hydroxy-5-carboxylate + NADH + H+ (R03291, EC 1.5.1.2). Catalysed by pyrroline-5-carboxylate reductase: FIV34_15525.
L-1-Pyrroline-3-hydroxy-5-carboxylate => Hydroxyproline. Hydroxyproline + NADP+ <=> L-1-Pyrroline-3-hydroxy-5-carboxylate + NADPH + H+ (R03293, EC 1.5.1.2). Catalysed by pyrroline-5-carboxylate reductase: FIV34_15525.
L-4-Hydroxyglutamate semialdehyde => L-erythro-4-Hydroxyglutamate. L-erythro-4-Hydroxyglutamate + NADH + H+ <=> L-4-Hydroxyglutamate semialdehyde + NAD+ + H2O (R05051, EC 1.2.1.88). Catalysed by RHH-type transcriptional regulator, proline utilization regulon repressor / proline dehydrogenase / delta 1-pyrroline-5-carboxylate dehydrogenase: putA.
L-erythro-4-Hydroxyglutamate => (4R)-4-Hydroxy-2-oxoglutarate. L-erythro-4-Hydroxyglutamate + 2-Oxoglutarate <=> (4R)-4-Hydroxy-2-oxoglutarate + L-Glutamate (R05052, EC 2.6.1.1). Catalysed by aspartate aminotransferase: FIV34_08120.
L-1-Pyrroline-3-hydroxy-5-carboxylate => L-erythro-4-Hydroxyglutamate. L-1-Pyrroline-3-hydroxy-5-carboxylate + NAD+ + 2 H2O <=> L-erythro-4-Hydroxyglutamate + NADH + H+ (R04444, EC 1.2.1.88). Catalysed by RHH-type transcriptional regulator, proline utilization regulon repressor / proline dehydrogenase / delta 1-pyrroline-5-carboxylate dehydrogenase: putA.
L-1-Pyrroline-3-hydroxy-5-carboxylate => L-erythro-4-Hydroxyglutamate. L-1-Pyrroline-3-hydroxy-5-carboxylate + NADP+ + 2 H2O <=> L-erythro-4-Hydroxyglutamate + NADPH + H+ (R04445, EC 1.2.1.88). Catalysed by RHH-type transcriptional regulator, proline utilization regulon repressor / proline dehydrogenase / delta 1-pyrroline-5-carboxylate dehydrogenase: putA.
Peptide => L-Proline. Peptide + H2O <=> L-Proline + Peptide (R00135, EC 3.4.11.5). Catalysed by proline iminopeptidase: FIV34_15915, pip (FIV34_06470).

Name of this pathway: Arginine and proline metabolism - Luteibacter pinisoli
KEGG pathway lpy00330
Class: Metabolism > Amino acid metabolism

[Modules complete in this genome]
Proline biosynthesis, glutamate => proline (M00015)
Proline degradation, proline => glutamate (M00970)
